A KEGG organism pathway
Organism: Pararhodospirillum photometricum (Prokaryotes > Bacteria > Alphaproteobacteria > Pararhodospirillum)
Derived from the reference map by orthology, which does not show that the pathway is active here.
Only part of this genome's gene assignments is listed here.

Reaction sequence 1
Step 1: Propanoyl-CoA => (S)-Methylmalonyl-CoA. ATP + Propanoyl-CoA + HCO3- <=> ADP + Orthophosphate + (S)-Methylmalonyl-CoA (R01859, EC 6.4.1.3). Catalysed by propionyl-CoA carboxylase alpha subunit: RSPPHO_00293; propionyl-CoA carboxylase beta subunit: RSPPHO_00294.
Step 2: (S)-Methylmalonyl-CoA <=> (R)-Methylmalonyl-CoA. (R)-Methylmalonyl-CoA <=> (S)-Methylmalonyl-CoA (R02765, EC 5.1.99.1). Catalysed by methylmalonyl-CoA/ethylmalonyl-CoA epimerase: RSPPHO_02711.
Step 3: (R)-Methylmalonyl-CoA <=> Succinyl-CoA (R00833, EC 5.4.99.2). Catalysed by methylmalonyl-CoA mutase: RSPPHO_02427, RSPPHO_02428; methylmalonyl-CoA mutase, C-terminal domain: RSPPHO_00082.

Reaction sequence 2 (genes listed for only part of it)
Step 1: L-Leucine <=> 4-Methyl-2-oxopentanoate. L-Leucine + 2-Oxoglutarate <=> 4-Methyl-2-oxopentanoate + L-Glutamate (R01090, EC 2.6.1.42). Catalysed by branched-chain amino acid aminotransferase: RSPPHO_00760, RSPPHO_02087.
Step 2: 4-Methyl-2-oxopentanoate + Enzyme N6-(lipoyl)lysine => [Dihydrolipoyllysine-residue (2-methylpropanoyl)transferase] S-(3-methylbutanoyl)dihydrolipoyllysine. Reaction R07601 then R07602.
Step 3: [Dihydrolipoyllysine-residue (2-methylpropanoyl)transferase] S-(3-methylbutanoyl)dihydrolipoyllysine => 3-Methylbutanoyl-CoA + Enzyme N6-(dihydrolipoyl)lysine. Reaction R04097.
Step 4: Enzyme N6-(dihydrolipoyl)lysine => Enzyme N6-(lipoyl)lysine. Enzyme N6-(dihydrolipoyl)lysine + NAD+ <=> Enzyme N6-(lipoyl)lysine + NADH + H+ (R07618, EC 1.8.1.4). Catalysed by dihydrolipoyl dehydrogenase: RSPPHO_02123, RSPPHO_02150.
Step 5: From the product of step 3: 3-Methylbutanoyl-CoA => 3-Methylcrotonyl-CoA. 3-Methylbutanoyl-CoA + FAD <=> 3-Methylcrotonyl-CoA + FADH2 (R04095, EC 1.3.8.4). Catalysed by isovaleryl-CoA dehydrogenase: RSPPHO_02598.
Step 6: 3-Methylcrotonyl-CoA => 3-Methylglutaconyl-CoA. ATP + 3-Methylcrotonyl-CoA + HCO3- <=> ADP + Orthophosphate + 3-Methylglutaconyl-CoA (R04138, EC 6.4.1.4). Catalysed by 3-methylcrotonyl-CoA carboxylase alpha subunit: RSPPHO_00165; 3-methylcrotonyl-CoA carboxylase beta subunit: RSPPHO_00163.
Step 7: 3-Methylglutaconyl-CoA <=> (S)-3-Hydroxy-3-methylglutaryl-CoA. (S)-3-Hydroxy-3-methylglutaryl-CoA <=> 3-Methylglutaconyl-CoA + H2O (R02085, EC 4.2.1.18). Catalysed by methylglutaconyl-CoA hydratase: RSPPHO_00164.
Step 8: (S)-3-Hydroxy-3-methylglutaryl-CoA => Acetoacetate. (S)-3-Hydroxy-3-methylglutaryl-CoA <=> Acetyl-CoA + Acetoacetate (R01360, EC 4.1.3.4). Catalysed by hydroxymethylglutaryl-CoA lyase: RSPPHO_00166.

Further reactions
2-Methylbut-2-enoyl-CoA => (2S,3S)-3-Hydroxy-2-methylbutanoyl-CoA. (2S,3S)-3-Hydroxy-2-methylbutanoyl-CoA <=> 2-Methylbut-2-enoyl-CoA + H2O (R04204, EC 4.2.1.17). Catalysed by enoyl-CoA hydratase: RSPPHO_01357.
2-Methylacetoacetyl-CoA => Propanoyl-CoA + Acetyl-CoA. Propanoyl-CoA + Acetyl-CoA <=> CoA + 2-Methylacetoacetyl-CoA (R00927, EC 2.3.1.16). Catalysed by acetyl-CoA acyltransferase: RSPPHO_02813.
Acetyl-CoA <=> Acetoacetyl-CoA. 2 Acetyl-CoA <=> CoA + Acetoacetyl-CoA (R00238, EC 2.3.1.16, 2.3.1.9). Catalysed by acetyl-CoA C-acetyltransferase: RSPPHO_00160, RSPPHO_00502, RSPPHO_02420; acetyl-CoA acyltransferase: RSPPHO_02813.
2-Methylprop-2-enoyl-CoA => (S)-3-Hydroxyisobutyryl-CoA. 2-Methylprop-2-enoyl-CoA + H2O <=> (S)-3-Hydroxyisobutyryl-CoA (R04224, EC 4.2.1.17). Catalysed by enoyl-CoA hydratase: RSPPHO_01357.
(S)-3-Hydroxyisobutyrate <=> (S)-Methylmalonate semialdehyde. (S)-3-Hydroxyisobutyrate + NAD+ <=> (S)-Methylmalonate semialdehyde + NADH + H+ (R05066, EC 1.1.1.31). Catalysed by 3-hydroxyisobutyrate dehydrogenase: RSPPHO_02034.
Methylmalonate => (R)-Methylmalonyl-CoA. Methylmalonate + CoA + ATP <=> (R)-Methylmalonyl-CoA + AMP + Diphosphate (R03383, EC 6.2.1.-). Catalysed by malonyl-CoA/methylmalonyl-CoA synthetase: RSPPHO_01089.
3-Methylcrotonyl-CoA <=> 3-Hydroxyisovaleryl-CoA. 3-Hydroxyisovaleryl-CoA <=> 3-Methylcrotonyl-CoA + H2O (R04137, EC 4.2.1.17). Catalysed by enoyl-CoA hydratase: RSPPHO_01357.
Acetoacetate => Acetoacetyl-CoA. ATP + Acetoacetate + CoA <=> AMP + Diphosphate + Acetoacetyl-CoA (R01357, EC 6.2.1.16). Catalysed by acetoacetyl-CoA synthetase: RSPPHO_01067.
L-Valine <=> 3-Methyl-2-oxobutanoic acid. L-Valine + 2-Oxoglutarate <=> 3-Methyl-2-oxobutanoic acid + L-Glutamate (R01214, EC 2.6.1.42). Catalysed by branched-chain amino acid aminotransferase: RSPPHO_00760, RSPPHO_02087.
2-Methyl-3-oxopropanoate => Propanoyl-CoA. 2-Methyl-3-oxopropanoate + CoA + NAD+ <=> Propanoyl-CoA + CO2 + NADH + H+ (R00922, EC 1.2.1.27). Catalysed by malonate-semialdehyde dehydrogenase (acetylating) / methylmalonate-semialdehyde dehydrogenase: RSPPHO_00764.
L-Isoleucine <=> (S)-3-Methyl-2-oxopentanoic acid. L-Isoleucine + 2-Oxoglutarate <=> (S)-3-Methyl-2-oxopentanoic acid + L-Glutamate (R02199, EC 2.6.1.42). Catalysed by branched-chain amino acid aminotransferase: RSPPHO_00760, RSPPHO_02087.
L-3-Aminoisobutanoate <=> (S)-Methylmalonate semialdehyde. L-Alanine + (S)-Methylmalonate semialdehyde <=> Pyruvate + L-3-Aminoisobutanoate (R04187, EC 2.6.1.18). Catalysed by beta-alanine--pyruvate transaminase: RSPPHO_00765.

The pathway described above: Valine, leucine and isoleucine degradation - Pararhodospirillum photometricum
KEGG pathway rpm00280
Class: Metabolism > Amino acid metabolism

Modules complete in this genome
Propanoyl-CoA metabolism, propanoyl-CoA => succinyl-CoA (M00741)
